Porphyrin metabolism - Desulfobulbus oligotrophicus
KEGG pathway dog00860
Organism: Desulfobulbus oligotrophicus (Prokaryotes > Bacteria > Thermodesulfobacteriota > Desulfobulbus)
The steps and any description are KEGG's general ones. This genome's genes are matched to them by orthology.
Class: Metabolism > Metabolism of cofactors and vitamins

Cobalamin biosynthesis, cobyrinate a,c-diamide => cobalamin (module M00122, complete in this genome):
(1) Cob(II)yrinate a,c diamide => Adenosyl cobyrinate a,c diamide. 2 ATP + 2 Cob(II)yrinate a,c diamide + [Reduced NADPH---hemoprotein reductase] <=> 2 Triphosphate + 2 Adenosyl cobyrinate a,c diamide + [Oxidized NADPH---hemoprotein reductase] (R12184, EC 2.5.1.17). Catalysed by cob(I)alamin adenosyltransferase: HP555_09550; cob(I)alamin adenosyltransferase: HP555_02795, cobO (HP555_08400).
(2) Adenosyl cobyrinate a,c diamide => Adenosyl cobyrinate hexaamide. Adenosyl cobyrinate a,c diamide + 4 L-Glutamine + 4 ATP + 4 H2O <=> Adenosyl cobyrinate hexaamide + 4 L-Glutamate + 4 Orthophosphate + 4 ADP (R05225, EC 6.3.5.10). Catalysed by adenosylcobyric acid synthase: HP555_02790.
(3) Adenosyl cobyrinate hexaamide => Adenosyl cobinamide. ATP + Adenosyl cobyrinate hexaamide + (R)-1-Aminopropan-2-ol <=> ADP + Orthophosphate + Adenosyl cobinamide (R07302, EC 6.3.1.10). Catalysed by adenosylcobinamide-phosphate synthase: cobD (HP555_02780).
(4) Adenosyl cobinamide => Adenosyl cobinamide phosphate. Adenosyl cobinamide + ATP <=> Adenosyl cobinamide phosphate + ADP (R05221, EC 2.7.1.156). Catalysed by adenosylcobinamide kinase / adenosylcobinamide-phosphate guanylyltransferase: cobU (HP555_00880). Alternatively: Adenosyl cobinamide + GTP <=> Adenosyl cobinamide phosphate + GDP (R06558, EC 2.7.1.156). Catalysed by adenosylcobinamide kinase / adenosylcobinamide-phosphate guanylyltransferase: cobU.
* Alternative to steps 3-4: Adenosyl cobyrinate hexaamide => Adenosyl cobinamide phosphate. Adenosyl cobyrinate hexaamide + D-1-Aminopropan-2-ol O-phosphate + ATP <=> Adenosyl cobinamide phosphate + ADP + Orthophosphate (R06529, EC 6.3.1.10). Catalysed by adenosylcobinamide-phosphate synthase: cobD.
(5) Adenosyl cobinamide phosphate => Adenosine-GDP-cobinamide. Adenosyl cobinamide phosphate + GTP <=> Adenosine-GDP-cobinamide + Diphosphate (R05222, EC 2.7.7.62). Catalysed by adenosylcobinamide kinase / adenosylcobinamide-phosphate guanylyltransferase: cobU.
(6) New starting compound: Dimethylbenzimidazole => N1-(5-Phospho-alpha-D-ribosyl)-5,6-dimethylbenzimidazole. Nicotinate D-ribonucleotide + Dimethylbenzimidazole <=> Nicotinate + N1-(5-Phospho-alpha-D-ribosyl)-5,6-dimethylbenzimidazole + H+ (R04148, EC 2.4.2.21). Catalysed by nicotinate-nucleotide--dimethylbenzimidazole phosphoribosyltransferase: cobT (HP555_00865), cobT (HP555_13565).
(7) N1-(5-Phospho-alpha-D-ribosyl)-5,6-dimethylbenzimidazole => alpha-Ribazole. N1-(5-Phospho-alpha-D-ribosyl)-5,6-dimethylbenzimidazole + H2O <=> alpha-Ribazole + Orthophosphate (R04594, EC 3.1.3.73). Catalysed by alpha-ribazole phosphatase: HP555_00870.
(8) Adenosine-GDP-cobinamide + alpha-Ribazole => Cobamide coenzyme. Cobamide coenzyme + GMP <=> Adenosine-GDP-cobinamide + alpha-Ribazole (R05223, EC 2.7.8.26). Catalysed by adenosylcobinamide-GDP ribazoletransferase: cobS (HP555_00875).

Cobalamin biosynthesis, anaerobic, uroporphyrinogen III => sirohydrochlorin => cobyrinate a,c-diamide (module M00924, partly present):
(1) Uroporphyrinogen III => Precorrin 2. 2 S-Adenosyl-L-methionine + Uroporphyrinogen III <=> 2 S-Adenosyl-L-homocysteine + Precorrin 2 (R03194, EC 2.1.1.107). Catalysed by uroporphyrinogen III methyltransferase / synthase: cobA (HP555_00585).
(2) Precorrin 2 => Sirohydrochlorin. Precorrin 2 + NAD+ <=> Sirohydrochlorin + NADH + H+ (R03947, EC 1.3.1.76). Catalysed by precorrin-2 dehydrogenase: HP555_05885.
(3) Sirohydrochlorin => Cobalt-sirohydrochlorin. Sirohydrochlorin + Cobalt ion <=> Cobalt-sirohydrochlorin + 2 H+ (R05807, EC 4.99.1.3). Catalysed by sirohydrochlorin cobaltochelatase: HP555_01235, HP555_08410.
(4) Cobalt-sirohydrochlorin => Cobalt-factor III. Cobalt-sirohydrochlorin + S-Adenosyl-L-methionine <=> Cobalt-factor III + S-Adenosyl-L-homocysteine (R05808, EC 2.1.1.151). Catalysed by precorrin-2/cobalt-factor-2 C20-methyltransferase: cobI (HP555_01275).
(5) Cobalt-factor III => Cobalt-precorrin 4. S-Adenosyl-L-methionine + Cobalt-factor III + Reduced acceptor <=> S-Adenosyl-L-homocysteine + Cobalt-precorrin 4 + Acceptor (R11580, EC 2.1.1.272). Catalysed by precorrin-3B C17-methyltransferase / cobalt-factor III methyltransferase: cobJ (HP555_01290).
(6) Cobalt-precorrin 4 => Cobalt-precorrin 5A. Cobalt-precorrin 4 + S-Adenosyl-L-methionine <=> Cobalt-precorrin 5A + S-Adenosyl-L-homocysteine (R05810, EC 2.1.1.271). Catalysed by precorrin-4/cobalt-precorrin-4 C11-methyltransferase: cobM (HP555_01280).
(7) Cobalt-precorrin 5A => Cobalt-precorrin 5B. Cobalt-precorrin 5A + H2O <=> Cobalt-precorrin 5B + Acetaldehyde (R07772, EC 3.7.1.12). Catalysed by cobalt-precorrin 5A hydrolase: HP555_01285.
(8) Cobalt-precorrin 5B => Cobalt-precorrin 6. Cobalt-precorrin 5B + S-Adenosyl-L-methionine <=> Cobalt-precorrin 6 + S-Adenosyl-L-homocysteine (R07773, EC 2.1.1.195). Catalysed by cobalt-precorrin-5B (C1)-methyltransferase: HP555_01265.
(9) Cobalt-precorrin 6 => Cobalt-dihydro-precorrin 6. Reaction R05812. No gene is listed for this step.
(10) Cobalt-dihydro-precorrin 6 => Cobalt-precorrin 7. Cobalt-dihydro-precorrin 6 + S-Adenosyl-L-methionine <=> Cobalt-precorrin 7 + S-Adenosyl-L-homocysteine + CO2 (R07774, EC 2.1.1.196). Catalysed by precorrin-6B C5,15-methyltransferase / cobalt-precorrin-6B C5,C15-methyltransferase: cbiE (HP555_01270).
(11) Cobalt-precorrin 7 => Cobalt-precorrin 8. Cobalt-precorrin 7 + S-Adenosyl-L-methionine <=> Cobalt-precorrin 8 + S-Adenosyl-L-homocysteine (R07775, EC 2.1.1.289). Catalysed by precorrin-6B C5,15-methyltransferase / cobalt-precorrin-6B C5,C15-methyltransferase: cbiE.
(12) Cobalt-precorrin 8 <=> Cobyrinate (R05814, EC 5.4.99.60). Catalysed by precorrin-8X/cobalt-precorrin-8 methylmutase: HP555_01260.
(13) Cobyrinate => Cob(II)yrinate a,c diamide. Cobyrinate + 2 L-Glutamine + 2 ATP + 2 H2O <=> Cob(II)yrinate a,c diamide + 2 L-Glutamate + 2 ADP + 2 Orthophosphate (R05815, EC 6.3.5.11). Catalysed by cobyrinic acid a,c-diamide synthase: HP555_01255, HP555_11430.

Heme biosynthesis, plants and bacteria, glutamate => heme (module M00121, partly present):
(1) L-Glutamate => L-Glutamyl-tRNA(Glu). tRNA(Glu) + L-Glutamate + ATP <=> L-Glutamyl-tRNA(Glu) + Diphosphate + AMP (R05578, EC 6.1.1.17). Catalysed by glutamyl-tRNA synthetase: HP555_00150.
(2) L-Glutamyl-tRNA(Glu) => (S)-4-Amino-5-oxopentanoate. L-Glutamyl-tRNA(Glu) + NADPH + H+ <=> (S)-4-Amino-5-oxopentanoate + tRNA(Glu) + NADP+ (R04109, EC 1.2.1.70). Catalysed by glutamyl-tRNA reductase: HP555_05895.
(3) (S)-4-Amino-5-oxopentanoate => 5-Aminolevulinate. 5-Aminolevulinate <=> (S)-4-Amino-5-oxopentanoate (R02272, EC 5.4.3.8). Catalysed by glutamate-1-semialdehyde 2,1-aminomutase: hemL (HP555_06480).
(4) 5-Aminolevulinate => Porphobilinogen. 2 5-Aminolevulinate <=> Porphobilinogen + 2 H2O (R00036, EC 4.2.1.24). Catalysed by porphobilinogen synthase: hemB (HP555_12840).
(5) Porphobilinogen => Hydroxymethylbilane. 4 Porphobilinogen + H2O <=> Hydroxymethylbilane + 4 Ammonia (R00084, EC 2.5.1.61). Catalysed by hydroxymethylbilane synthase: hemC (HP555_00580).
(6) Hydroxymethylbilane => Uroporphyrinogen III. Hydroxymethylbilane <=> Uroporphyrinogen III + H2O (R03165, EC 4.2.1.75). Catalysed by uroporphyrinogen III methyltransferase / synthase: cobA.
(7) Uroporphyrinogen III => Coproporphyrinogen III. Uroporphyrinogen III <=> Coproporphyrinogen III + 4 CO2 (R03197, EC 4.1.1.37). Catalysed by uroporphyrinogen decarboxylase: hemE (HP555_07825).
(8) Coproporphyrinogen III => Protoporphyrinogen IX. Reaction R03220 or R06895. No gene is listed for this step.
(9) Protoporphyrinogen IX => Protoporphyrin. Protoporphyrinogen IX + 3 Oxygen <=> Protoporphyrin + 3 Hydrogen peroxide (R03222, EC 1.3.3.4). Catalysed by protoporphyrinogen/coproporphyrinogen III oxidase: hemG (HP555_02810).
(10) Protoporphyrin => Heme. Protoporphyrin + Fe2+ <=> Heme + 2 H+ (R00310, EC 4.98.1.1). Catalysed by protoporphyrin/coproporphyrin ferrochelatase: hemH (HP555_06950).

Heme biosynthesis, bacteria, glutamyl-tRNA => coproporphyrin III => heme (module M00926, partly present):
(1) L-Glutamyl-tRNA(Glu) => (S)-4-Amino-5-oxopentanoate. Reaction R04109 (HP555_05895), as in step 2 of module M00121.
(2) (S)-4-Amino-5-oxopentanoate => 5-Aminolevulinate. Reaction R02272 (hemL), as in step 3 of module M00121.
(3) 5-Aminolevulinate => Porphobilinogen. Reaction R00036 (hemB), as in step 4 of module M00121.
(4) Porphobilinogen => Hydroxymethylbilane. Reaction R00084 (hemC), as in step 5 of module M00121.
(5) Hydroxymethylbilane => Uroporphyrinogen III. Reaction R03165 (cobA), as in step 6 of module M00121.
(6) Uroporphyrinogen III => Coproporphyrinogen III. Reaction R03197 (hemE), as in step 7 of module M00121.
(7) Coproporphyrinogen III => Coproporphyrin III. Coproporphyrinogen III + 3 Oxygen <=> Coproporphyrin III + 3 Hydrogen peroxide (R04178, EC 1.3.3.15). Catalysed by protoporphyrinogen/coproporphyrinogen III oxidase: hemG.
(8) Coproporphyrin III => Fe-coproporphyrin III. Fe-coproporphyrin III + 2 H+ <=> Coproporphyrin III + Fe2+ (R11329, EC 4.99.1.9). Catalysed by protoporphyrin/coproporphyrin ferrochelatase: hemH.
(9) Fe-coproporphyrin III => Heme. Reaction R11522. No gene is listed for this step.

Cobalamin biosynthesis, aerobic, uroporphyrinogen III => precorrin 2 => cobyrinate a,c-diamide (module M00925, partly present):
(1) Uroporphyrinogen III => Precorrin 2. Reaction R03194 (cobA), as in step 1 of module M00924.
(2) Precorrin 2 => Precorrin 3A. S-Adenosyl-L-methionine + Precorrin 2 <=> S-Adenosyl-L-homocysteine + Precorrin 3A + H+ (R03948, EC 2.1.1.130). Catalysed by precorrin-2/cobalt-factor-2 C20-methyltransferase: cobI.
(3) Precorrin 3A => Precorrin 3B. Reaction R05217. No gene is listed for this step.
(4) Precorrin 3B => Precorrin 4. S-Adenosyl-L-methionine + Precorrin 3B <=> S-Adenosyl-L-homocysteine + Precorrin 4 (R05180, EC 2.1.1.131). Catalysed by precorrin-3B C17-methyltransferase / cobalt-factor III methyltransferase: cobJ.
(5) Precorrin 4 => Precorrin 5. S-Adenosyl-L-methionine + Precorrin 4 <=> S-Adenosyl-L-homocysteine + Precorrin 5 (R05181, EC 2.1.1.133). Catalysed by precorrin-4/cobalt-precorrin-4 C11-methyltransferase: cobM.
(6) Precorrin 5 => Precorrin 6X. Reaction R05219. No gene is listed for this step.
(7) Precorrin 6X => Precorrin 6Y. Reaction R05150. No gene is listed for this step.
(8) Precorrin 6Y => Precorrin 8X. 2 S-Adenosyl-L-methionine + Precorrin 6Y <=> 2 S-Adenosyl-L-homocysteine + Precorrin 8X + CO2 (R05149, EC 2.1.1.132). Catalysed by precorrin-6B C5,15-methyltransferase / cobalt-precorrin-6B C5,C15-methyltransferase: cbiE.
(9) Precorrin 8X <=> Hydrogenobyrinate (R05177, EC 5.4.99.61). Catalysed by precorrin-8X/cobalt-precorrin-8 methylmutase: HP555_01260.
(10) Hydrogenobyrinate => Hydrogenobyrinate a,c diamide. Hydrogenobyrinate + 2 L-Glutamine + 2 ATP + 2 H2O <=> Hydrogenobyrinate a,c diamide + 2 Orthophosphate + 2 L-Glutamate + 2 ADP (R05224, EC 6.3.5.9). Catalysed by cobyrinic acid a,c-diamide synthase: HP555_01255, HP555_11430.
(11) Hydrogenobyrinate a,c diamide => Cob(II)yrinate a,c diamide. Reaction R05227. No gene is listed for this step.

Further reactions:
* Fe-coproporphyrin III => Heme. Fe-coproporphyrin III + 2 S-Adenosyl-L-methionine <=> Heme + 2 CO2 + 2 5'-Deoxyadenosine + 2 L-Methionine (R12002, EC 1.3.98.6). Catalysed by AdoMet-dependent heme synthase: HP555_07830.
* Cob(I)yrinate a,c diamide => Adenosyl cobyrinate a,c diamide. Cob(I)yrinate a,c diamide + ATP <=> Adenosyl cobyrinate a,c diamide + Triphosphate (R05220, EC 2.5.1.17). Catalysed by cob(I)alamin adenosyltransferase: HP555_09550; cob(I)alamin adenosyltransferase: HP555_02795, cobO.
* Uroporphyrinogen I => Coproporphyrinogen I. Uroporphyrinogen I <=> Coproporphyrinogen I + 4 CO2 (R04972, EC 4.1.1.37). Catalysed by uroporphyrinogen decarboxylase: hemE.
* Fe2+ => Fe3+. Oxygen + 4 Fe2+ + 4 H+ <=> 4 Fe3+ + 2 H2O (R00078, EC 1.16.3.1). Catalysed by bacterioferritin: HP555_11645.
* Cob(I)alamin => Cobamide coenzyme. ATP + Cob(I)alamin <=> Triphosphate + Cobamide coenzyme (R01492, EC 2.5.1.17). Catalysed by cob(I)alamin adenosyltransferase: HP555_09550; cob(I)alamin adenosyltransferase: HP555_02795, cobO.
* L-Threonine O-3-phosphate => D-1-Aminopropan-2-ol O-phosphate. L-Threonine O-3-phosphate <=> D-1-Aminopropan-2-ol O-phosphate + CO2 (R06530, EC 4.1.1.81). Catalysed by threonine-phosphate decarboxylase: HP555_02785.
* Cobinamide => Adenosyl cobinamide. ATP + Cobinamide <=> Triphosphate + Adenosyl cobinamide (R07268, EC 2.5.1.17). Catalysed by cob(I)alamin adenosyltransferase: HP555_09550; cob(I)alamin adenosyltransferase: HP555_02795, cobO.

Modules complete in this genome:
* Cobalamin biosynthesis, cobyrinate a,c-diamide => cobalamin (M00122)
